Acetyl-CoA biosynthesis in Heliorestis acidaminivorans

Class: Metabolic intermediate biosynthesis. Proteins placed by automatic annotation (unreviewed entries).

Sub-pathway: acetyl-CoA from acetate
Step 1 of 2: acetate kinase (EC 2.7.2.1). Genes: ackA (F9B85_01850, A0A6I0F369)
  acetate + ATP = acetyl phosphate + ADP [RHEA:11352]
